# External stimuli response > temperature > sensing and signalling > temperature sensor protein (PHY-B)

Organism: Schrenkiella parvula
Source: MapMan bin assignment (PLAZA 5.0)

Genes assigned to this bin (1):
- Sp3g15270

Identifier: 26.4.1.2
Parent bin: External stimuli response > temperature > sensing and signalling
